MapMan bin: Protein modification > phosphorylation > protein serine/threonine phosphatase superfamily > PPP Fe-Zn-dependent phosphatase families > PP2A-class  phosphatase complexes > catalytic component C
Species: Daucus carota
Database: MapMan bin assignment (PLAZA 5.0)
Identifier: 18.4.25.1.2.5
Parent bin: Protein modification > phosphorylation > protein serine/threonine phosphatase superfamily > PPP Fe-Zn-dependent phosphatase families > PP2A-class  phosphatase complexes

Genes assigned to this bin (3):
- DCAR_024337
- DCAR_015715
- DCAR_026575
